Regulon: Bostr.18473s0372 targets
Species: Boechera stricta
Database: PlantRegMap
Method: promoter motif matches that lie in conserved elements or pass the FunTFBS conservation filter

Targets with a functional binding site (FunTFBS) (56):
Bostr.0556s0023, Bostr.0568s0291, Bostr.0597s0184, Bostr.10040s0211, Bostr.10064s0064, Bostr.10273s0464, Bostr.12659s0096, Bostr.13129s0332, Bostr.13158s0306, Bostr.13175s0048, Bostr.15697s0003, Bostr.15697s0125, Bostr.15697s0184, Bostr.15697s0303, Bostr.15697s0312, Bostr.18473s0293, Bostr.19424s0121, Bostr.19424s0141, Bostr.19424s0725, Bostr.20129s0106, Bostr.20129s0390, Bostr.21554s0003, Bostr.22252s0132, Bostr.22252s0133, Bostr.22252s0243,
Bostr.23794s0668, Bostr.24399s0033, Bostr.24513s0024, Bostr.24513s0086, Bostr.25993s0074, Bostr.26675s0425, Bostr.26833s0157, Bostr.26833s0387, Bostr.26833s0659, Bostr.26833s0735, Bostr.26833s0811, Bostr.27895s0160, Bostr.28243s0028, Bostr.28794s0010, Bostr.2902s0255, Bostr.2902s0317, Bostr.29044s0100, Bostr.29514s0001, Bostr.2983s0174, Bostr.30057s0004, Bostr.30275s0001, Bostr.3359s0111, Bostr.5022s0023, Bostr.5763s0025, Bostr.6251s0161,
Bostr.6251s0162, Bostr.7128s0013, Bostr.7867s0135, Bostr.7867s1017, Bostr.9638s0047, Bostr.9638s0056

Targets with a motif in a conserved element (172):
Bostr.10689s0008, Bostr.26833s0546, Bostr.22252s0196, Bostr.2902s0136, Bostr.25542s0087, Bostr.22157s0146, Bostr.14419s0053, Bostr.25993s0531, Bostr.2902s0392, Bostr.30275s0362, Bostr.3359s0047, Bostr.3751s0045, Bostr.7903s0026, Bostr.6864s0083, Bostr.25463s0384, Bostr.15697s0165, Bostr.26675s0042, Bostr.7867s1408, Bostr.23794s0432, Bostr.10273s0171, Bostr.13671s0061, Bostr.9638s0058, Bostr.13158s0094, Bostr.7867s1505, Bostr.25993s0106,
Bostr.2570s0288, Bostr.15860s0004, Bostr.26675s0139, Bostr.15774s0326, Bostr.25219s0261, Bostr.5022s0027, Bostr.13671s0004, Bostr.7867s0960, Bostr.19424s0499, Bostr.23794s0611, Bostr.8169s0057, Bostr.30275s0351, Bostr.0597s0113, Bostr.2128s0102, Bostr.2128s0097, Bostr.22157s0131, Bostr.6864s0074, Bostr.26833s0560, Bostr.3148s0005, Bostr.19424s1000, Bostr.15774s0248, Bostr.30275s0259, Bostr.20129s0132, Bostr.29827s0016, Bostr.10058s0051,
Bostr.26527s0126, Bostr.7867s0170, Bostr.30275s0297, Bostr.0124s0025, Bostr.7128s0204, Bostr.26833s0900, Bostr.26675s0141, Bostr.7128s0337, Bostr.7128s0503, Bostr.18351s0061, Bostr.7128s0619, Bostr.26833s0471, Bostr.10689s0055, Bostr.7365s0006, Bostr.15697s0246, Bostr.2902s0023, Bostr.26959s0396, Bostr.26833s0583, Bostr.2128s0003, Bostr.26326s0083, Bostr.2570s0209, Bostr.26527s0436, Bostr.15697s0375, Bostr.13129s0167, Bostr.13129s0451,
Bostr.12659s0322, Bostr.0556s0720, Bostr.26675s0414, Bostr.25542s0093, Bostr.18351s0357, Bostr.26833s0896, Bostr.13175s0091, Bostr.2128s0158, Bostr.29827s0040, Bostr.26833s0545, Bostr.26959s0138, Bostr.5342s0018, Bostr.7867s0347, Bostr.28625s0123, Bostr.10273s0247, Bostr.6251s0046, Bostr.0556s0646, Bostr.25993s0532, Bostr.19424s0569, Bostr.26833s0701, Bostr.2618s0062, Bostr.23794s0752, Bostr.25219s0490, Bostr.0556s0481, Bostr.15774s0351,
Bostr.3359s0166, Bostr.11568s0025, Bostr.6864s0273, Bostr.7365s0005, Bostr.0697s0038, Bostr.26833s0888, Bostr.10273s0079, Bostr.22252s0210, Bostr.26833s0604, Bostr.7867s0477, Bostr.24513s0159, Bostr.6864s0106, Bostr.7867s1185, Bostr.15697s0173, Bostr.0556s0773, Bostr.7867s1149, Bostr.7867s0980, Bostr.19424s0714, Bostr.12659s0103, Bostr.20055s0006, Bostr.29044s0040, Bostr.27991s0095, Bostr.12659s0025, Bostr.26833s0685, Bostr.25542s0102,
Bostr.10064s0005, Bostr.0568s0491, Bostr.25570s0010, Bostr.29827s0145, Bostr.12659s0055, Bostr.23794s0460, Bostr.8819s0040, Bostr.0556s0502, Bostr.13404s0019, Bostr.25993s0089, Bostr.9928s0004, Bostr.15860s0005, Bostr.6251s0141, Bostr.2618s0061, Bostr.6251s0042, Bostr.25570s0008, Bostr.2902s0282, Bostr.1040s0066, Bostr.0556s0264, Bostr.2902s0260, Bostr.25219s0409, Bostr.6864s0053, Bostr.3148s0173, Bostr.10273s0405, Bostr.3288s0141,
Bostr.2902s0298, Bostr.0568s0015, Bostr.26833s0186, Bostr.25494s0005, Bostr.26959s0325, Bostr.23794s0006, Bostr.19424s0678, Bostr.0568s0206, Bostr.3288s0197, Bostr.10040s0133, Bostr.26833s0892, Bostr.23794s0779, Bostr.0556s0786, Bostr.13158s0200, Bostr.13175s0036, Bostr.0568s0198, Bostr.25219s0457, Bostr.18351s0276, Bostr.0597s0130, Bostr.12302s0052, Bostr.7867s0886, Bostr.1040s0057
